L-leucine biosynthesis in Gossypium barbadense

Class: Amino-acid biosynthesis. Proteins placed by automatic annotation (unreviewed entries).

Sub-pathway: L-leucine from 3-methyl-2-oxobutanoate
Step 1 of 4: 2-isopropylmalate synthase (EC 2.3.3.13). Genes: ES319_D10G145900v1 (A0A5J5PT68), ES319_A10G145600v1 (A0A5J5U3W3), ES319_A03G106200v1 (A0A5J5WBV8)
  3-methyl-2-oxobutanoate + acetyl-CoA + H2O = (2S)-2-isopropylmalate + CoA + H(+) [RHEA:21524]
Step 3 of 4: 3-isopropylmalate dehydrogenase (EC 1.1.1.85). Genes: ES319_A10G076700v1 (A0A2P5YIY3), ES319_D10G084600v1 (A0A5J5PQT1)
  (2R,3S)-3-isopropylmalate + NAD(+) = 4-methyl-2-oxopentanoate + CO2 + NADH [RHEA:32271]

Not placed at a step:
Other members. Genes: ES319_D09G069700v1 (A0A5J5Q013), ES319_D09G069800v1 (A0A5J5Q1P3), ES319_D09G247900v1 (A0A5J5Q823), ES319_A09G064200v1 (A0A5J5UCD2), ES319_A09G064100v1 (A0A5J5UCE2), ES319_A09G241900v1 (A0A5J5UJF8)
